Pentose phosphate pathway in Thermococcus celericrescens

Class: Carbohydrate degradation. Proteins placed by automatic annotation (unreviewed entries).

Sub-pathway: D-ribose 5-phosphate from D-ribulose 5-phosphate (non-oxidative stage)
Step 1 of 1: ribose-5-phosphate isomerase (EC 5.3.1.6). Genes: rpiA (APY94_02560, A0A100XYS2)
  aldehydo-D-ribose 5-phosphate = D-ribulose 5-phosphate [RHEA:14657]
